EMBL GEMs Clavibacter michiganensis subsp sepedonicus ATCC 33113: Tyrosine, Tryptophan, and Phenylalanine Metabolism
Organism: Clavibacter michiganensis subsp sepedonicus ATCC 33113
19 reactions and 20 genes.
The model file names no subsystems; reactions are grouped by the subsystem or pathway that their identifiers have in BiGG, VMH, KEGG or MetaCyc, so a group may be only a fragment of its pathway.

1. 3-deoxy-D-arabino-heptulosonate 7-phosphate synthetase (DDPA), EC 2.5.1.54
   D-Erythrose 4-phosphate + H2O + Phosphoenolpyruvate -> 2-Dehydro-3-deoxy-D-arabino-heptonate 7-phosphate + Phosphate  (cytosol)
   Genes: WP_012298736.1

2. 3-dehydroquinate synthase (DHQS), EC 4.2.3.4
   2-Dehydro-3-deoxy-D-arabino-heptonate 7-phosphate -> 3-Dehydroquinate + Phosphate  (cytosol)
   Genes: WP_012298164.1

3. 3-dehydroquinate dehydratase, irreversible (DHQTi), EC 4.2.1.10
   3-Dehydroquinate -> 3-Dehydroshikimate + H2O  (cytosol)
   Genes: WP_012299363.1

4. Shikimate dehydrogenase (SHK3Dr), EC 1.1.1.282
   3-Dehydroshikimate + H+ + NADPH <-> NADP+ + Shikimate  (cytosol)
   Genes: WP_012298161.1

5. Shikimate kinase (SHKK), EC 2.7.1.71
   ATP + Shikimate -> ADP + H+ + Shikimate 5-phosphate  (cytosol)
   Genes: WP_012298163.1

6. 3-phosphoshikimate 1-carboxyvinyltransferase (PSCVT), EC 2.5.1.19
   Phosphoenolpyruvate + Shikimate 5-phosphate <-> 5-O-(1-Carboxyvinyl)-3-phosphoshikimate + Phosphate  (cytosol)
   Genes: WP_012298649.1 or WP_012299394.1

7. Chorismate synthase (CHORS), EC 4.2.3.5
   5-O-(1-Carboxyvinyl)-3-phosphoshikimate -> Chorismate + Phosphate  (cytosol)
   Genes: WP_041464369.1

8. Anthranilate synthase (ANS), EC 4.1.3.27
   Chorismate + L-Glutamine -> Anthranilate + L-Glutamate + H+ + Pyruvate  (cytosol)
   Genes: WP_012298843.1 or WP_012299339.1

9. Anthranilate phosphoribosyltransferase (ANPRT), EC 2.4.2.18
   Anthranilate + 5-Phospho-alpha-D-ribose 1-diphosphate -> Diphosphate + N-(5-Phospho-D-ribosyl)anthranilate  (cytosol)
   Genes: WP_012298129.1

10. Phosphoribosylanthranilate isomerase (irreversible) (PRAIi), EC 5.3.1.24
   N-(5-Phospho-D-ribosyl)anthranilate -> 1-(2-Carboxyphenylamino)-1-deoxy-D-ribulose 5-phosphate  (cytosol)
   Genes: WP_012298612.1

11. Indole-3-glycerol-phosphate synthase (IGPS), EC 4.1.1.48
   1-(2-Carboxyphenylamino)-1-deoxy-D-ribulose 5-phosphate + H+ -> C'-(3-Indolyl)-glycerol 3-phosphate + CO2 + H2O  (cytosol)
   Genes: WP_012299336.1

12. Tryptophan synthase (indoleglycerol phosphate) (TRPS1), EC 4.2.1.20
   C'-(3-Indolyl)-glycerol 3-phosphate + L-Serine -> Glyceraldehyde 3-phosphate + H2O + L-Tryptophan  (cytosol)
   Genes: WP_012299334.1 and WP_012299335.1

13. Tryptophan synthase (indoleglycerol phosphate) (TRPS3), EC 4.2.1.20
   C'-(3-Indolyl)-glycerol 3-phosphate -> Glyceraldehyde 3-phosphate + Indole  (cytosol)
   Genes: WP_012299334.1 and WP_012299335.1

14. Tryptophan synthase (indole) (TRPS2), EC 4.2.1.20
   Indole + L-Serine -> H2O + L-Tryptophan  (cytosol)
   Genes: WP_012299334.1 and WP_012299335.1

15. Phenylalanine transaminase (PHETA1), EC 2.6.1.9
   2-Oxoglutarate + L-Phenylalanine <-> L-Glutamate + Phenylpyruvate  (cytosol)
   Genes: WP_012300309.1 or WP_049791900.1 or WP_049791945.1

16. Tyrosine transaminase (TYRTA), EC 2.6.1.1, 2.6.1.5, 2.6.1.57
   2-Oxoglutarate + L-Tyrosine <-> 3-(4-Hydroxyphenyl)pyruvate + L-Glutamate  (cytosol)
   Genes: WP_049791900.1 or WP_049791945.1

17. Chorismate mutase (CHORM), EC 5.4.99.5
   Chorismate -> Prephenate  (cytosol)
   Genes: WP_012299570.1

18. Prephenate dehydrogenase (PPND), EC 1.3.1.12
   NAD+ + Prephenate -> 3-(4-Hydroxyphenyl)pyruvate + CO2 + NADH  (cytosol)
   Genes: WP_012298649.1 or WP_012299570.1

19. Prephenate dehydratase (PPNDH), EC 4.2.1.91
   H+ + Prephenate -> CO2 + H2O + Phenylpyruvate  (cytosol)
   Genes: WP_012297881.1

Genes: WP_012298129.1, WP_012298843.1, WP_012299339.1, WP_012299570.1, WP_041464369.1, WP_012298736.1, WP_012298164.1, WP_012299363.1, WP_012299336.1, WP_012300309.1, WP_049791900.1, WP_049791945.1, WP_012298649.1, WP_012297881.1, WP_012298612.1, WP_012299394.1, WP_012298161.1, WP_012298163.1, WP_012299334.1, WP_012299335.1